Organism: Populus trichocarpa
Source: MapMan bin assignment (PLAZA 5.0)

Genes assigned to this bin (2):
- LOC7463180 (nitrate reductase [NADH])
- LOC7469126 (nitrate reductase [NADH])

MapMan bin: Nutrient uptake > nitrogen assimilation > nitrate assimilation > nitrate reductase
Identifier: 25.1.3.1
Parent bin: Nutrient uptake > nitrogen assimilation > nitrate assimilation
